Cysteine Metabolism in Thermus brockianus GE 1
Subsystem of EMBL GEMs Thermus brockianus GE 1, a genome-scale metabolic model of Thermus brockianus GE 1. It holds 10 reactions and 8 genes.
The model file names no subsystems; reactions are grouped by the subsystem or pathway that their identifiers have in BiGG, VMH, KEGG or MetaCyc, so a group may be only a fragment of its pathway.

1. Alanyl aminopeptidase (cys-gly), EC 3.4.13.18
   Cys-Gly + H2O => L-Cysteine + Glycine  (cytosol)
   Genes: WP_084720308.1

2. Cysteine synthase  Thiosulfate, EC 2.5.1.47, 2.5.1.49, 4.2.99.8
   O-Acetyl-L-serine + Reduced thioredoxin + Thiosulfate <=> Acetate + L-Cysteine + H+ + Sulfite + Oxidized thioredoxin  (cytosol)
   Genes: WP_071677000.1

3. Cysteine Desulfhydrase, EC 4.4.1.8
   L-Cysteine + H2O => Hydrogen sulfide + Ammonium + Pyruvate  (cytosol)
   Genes: WP_071676621.1

4. Cysteine synthase, EC 2.5.1.65
   O-Acetyl-L-serine + Hydrogen sulfide => Acetate + L-Cysteine + H+  (cytosol)
   Genes: WP_071677000.1 or WP_071677839.1

5. Cysteine synthase, EC 2.5.1.47, 2.5.1.65
   O-Acetyl-L-serine + Hydrogen sulfide => Acetate + L-Cysteine  (cytosol)
   Genes: WP_071677000.1

6. Sulfite reductase  NADPH2, EC 1.8.1.2
   5 H+ + 3 Nicotinamide adenine dinucleotide phosphate - reduced + Sulfite => 3 H2O + Hydrogen sulfide + 3 Nicotinamide adenine dinucleotide phosphate  (cytosol)

7. 3',5'-bisphosphate nucleotidase, EC 3.1.3.7
   H2O + Adenosine 3',5'-bisphosphate => AMP + Phosphate  (cytosol)
   Genes: WP_071676998.1

8. Sulfate adenyltransferase, EC 2.7.7.4
   ATP + GTP + H2O + Sulfate => Adenosine 5'-phosphosulfate + GDP + Phosphate + Diphosphate  (cytosol)
   Genes: WP_071677189.1

9. Serine O-acetyltransferase, EC 2.3.1.30
   Acetyl-CoA + L-Serine <=> O-Acetyl-L-serine + Coenzyme A  (cytosol)
   Genes: WP_071676448.1

10. O-acetyl-L-serine sulfhydrylase, EC 2.5.1.47
   O-Acetyl-L-serine + Thiosulfate => Acetate + S-Sulfo-L-cysteine  (cytosol)
   Genes: WP_071676409.1 or WP_071677000.1

Genes: WP_071677000.1, WP_084720308.1, WP_071676998.1, WP_071676621.1, WP_071677839.1, WP_071677189.1, WP_071676448.1, WP_071676409.1